Organism: Solanum tuberosum
Source: MapMan bin assignment (Mercator4 v7, UniTato)

Genes assigned to this bin (2):
- Soltu.DM.03G023840
- Soltu.DM.02G034040

MapMan bin: Plant organogenesis > root formation > polar auxin transport activity > ROWY regulatory protein activities > regulatory protein (ROWY1/2/3)
Identifier: 29.2.6.6.1
Parent bin: Plant organogenesis > root formation > polar auxin transport activity > ROWY regulatory protein activities
